Organism: Papaver somniferum. Proteins placed by automatic annotation (unreviewed entries).

Sub-pathway: UDP-alpha-D-glucuronate from UDP-alpha-D-glucose
Step 1 of 1: UDP-glucose 6-dehydrogenase (EC 1.1.1.22). Genes: C5167_036674 (A0A4Y7I893), C5167_005829 (A0A4Y7JF34), C5167_011446 (A0A4Y7K5Y8)
  UDP-alpha-D-glucose + 2 NAD(+) + H2O = UDP-alpha-D-glucuronate + 2 NADH + 3 H(+) [RHEA:23596]

Pathway: UDP-alpha-D-glucuronate biosynthesis (nucleotide-sugar biosynthesis) in Papaver somniferum.
